Organism: Arabis alpina. Proteins placed by automatic annotation (unreviewed entries).

Other members. Genes: AALP_AAs64694U000500 (A0A087G025), AALP_Aa8g160800 (A0A087G7D8), AALP_Aa8g331600 (A0A087GB30), AALP_Aa7g260900 (A0A087GKN5), AALP_Aa6g099900 (A0A087GN90), AALP_Aa5g235900 (A0A087GZ00), AALP_Aa4g168200 (A0A087H3R8), AALP_Aa4g253700 (A0A087H5L1), AALP_Aa3g000200 (A0A087H616), AALP_Aa3g017600 (A0A087H6E9), AALP_Aa1g065600 (A0A087HLJ1), AALP_Aa1g203100 (A0A087HPF9)

Pathway: pectin biosynthesis (glycan metabolism) in Arabis alpina.
